Organism: Solanum lycopersicum
Source: MapMan bin assignment (MapMan store resource 539)

Genes assigned to this bin (2):
- LOC101259016 (protein SUPPRESSOR OF FRI 4)
- LOC101252640 (protein SUPPRESSOR OF FRI 4)

MapMan bin: Plant reproduction > flowering > flowering modulation > FRI-C transcription effector complex > FLC-binding component SUF4
Identifier: 28.1.3.4.2
Parent bin: Plant reproduction > flowering > flowering modulation > FRI-C transcription effector complex
